Organism: Aegilops tauschii
Source: MapMan bin assignment (PLAZA 5.0)

Genes assigned to this bin (2):
- AET7Gv20390400
- AET1Gv20043800

MapMan bin: Secondary metabolism > phenolics > flavonoid biosynthesis > flavonol glycosides > flavonol-3-O-rhamnosyltransferase
Identifier: 9.2.2.7.2
Parent bin: Secondary metabolism > phenolics > flavonoid biosynthesis > flavonol glycosides
